Cofactor and Prosthetic Group Biosynthesis in Dendrosporobacter quercicolus DSM 1736
Subsystem of EMBL GEMs Dendrosporobacter quercicolus DSM 1736, a genome-scale metabolic model of Dendrosporobacter quercicolus DSM 1736. It holds 112 reactions and 92 genes.
The model file names no subsystems; reactions are grouped by the subsystem or pathway that their identifiers have in BiGG, VMH, KEGG or MetaCyc, so a group may be only a fragment of its pathway.

reaction | equation | compartment | EC | gene rule | PMID
ACPS1: Acyl-carrier protein synthase | Apoprotein + CoA -> Acyl carrier protein + H+ + Adenosine 3',5'-bisphosphate | cytosol | 2.7.8.7 | WP_092074615.1 | -
ADCL: 4-aminobenzoate synthase | 4-amino-4-deoxychorismate -> 4-Aminobenzoate + H+ + Pyruvate | cytosol | 4.1.3.38 | WP_092067281.1 | -
DHPS2: Dihydropteroate synthase | 4-Aminobenzoate + 6-hydroxymethyl-dihydropterin pyrophosphate -> Dihydropteroate + Diphosphate | cytosol | 2.5.1.15 | WP_092068389.1 | -
DHFS: Dihydrofolate synthase | ATP + Dihydropteroate + L-Glutamate -> ADP + 7,8-Dihydrofolate + H+ + Phosphate | cytosol | 6.3.2.17 | WP_092068760.1 | -
DHFR: Dihydrofolate reductase | 7,8-Dihydrofolate + H+ + NADPH <-> NADP+ + 5,6,7,8-Tetrahydrofolate | cytosol | 1.5.1.3 | - | -
DXPS: 1-deoxy-D-xylulose 5-phosphate synthase | Glyceraldehyde 3-phosphate + H+ + Pyruvate -> CO2 + 1-deoxy-D-xylulose 5-phosphate | cytosol | 2.2.1.7 | WP_092067343.1 | -
DXPRIi: 1-deoxy-D-xylulose reductoisomerase | 1-deoxy-D-xylulose 5-phosphate + H+ + NADPH -> 2-C-methyl-D-erythritol 4-phosphate + NADP+ | cytosol | 1.1.1.267 | WP_092068255.1 | -
MEPCT: 2-C-methyl-D-erythritol 4-phosphate cytidylyltransferase | 2-C-methyl-D-erythritol 4-phosphate + CTP + H+ -> 4-(cytidine 5'-diphospho)-2-C-methyl-D-erythritol + Diphosphate | cytosol | 2.7.7.60 | WP_092074682.1 | -
CDPMEK: 4-(cytidine 5'-diphospho)-2-C-methyl-D-erythritol kinase | 4-(cytidine 5'-diphospho)-2-C-methyl-D-erythritol + ATP -> 2-phospho-4-(cytidine 5'-diphospho)-2-C-methyl-D-erythritol + ADP + H+ | cytosol | 2.7.1.148 | WP_092070637.1 | -
MECDPS: 2-C-methyl-D-erythritol 2,4-cyclodiphosphate synthase | 2-phospho-4-(cytidine 5'-diphospho)-2-C-methyl-D-erythritol -> 2-C-methyl-D-erythritol 2,4-cyclodiphosphate + CMP | cytosol | 4.6.1.12 | WP_092073745.1 | -
MECDPDH2: 2C-methyl-D-erythritol 2,4 cyclodiphosphate dehydratase | 2-C-methyl-D-erythritol 2,4-cyclodiphosphate + NADH -> 1-hydroxy-2-methyl-2-(E)-butenyl 4-diphosphate + H2O + NAD+ | cytosol | - | WP_092068251.1 or WP_092074207.1 | -
DMPPS: 1-hydroxy-2-methyl-2-(E)-butenyl 4-diphosphate reductase (dmpp) | H+ + 1-hydroxy-2-methyl-2-(E)-butenyl 4-diphosphate + NADH -> Dimethylallyl diphosphate + H2O + NAD+ | cytosol | 1.17.1.2 | WP_092067439.1 | -
DMATT: Dimethylallyltranstransferase | Dimethylallyl diphosphate + Isopentenyl diphosphate -> Geranyl diphosphate + Diphosphate | cytosol | 2.5.1.1 | WP_092067339.1 or WP_092068800.1 | -
GRTT: Geranyltranstransferase | Geranyl diphosphate + Isopentenyl diphosphate -> Farnesyl diphosphate + Diphosphate | cytosol | 2.5.1.10 | WP_092067339.1 or WP_092068800.1 | -
OCTDPS: Octaprenyl pyrophosphate synthase | Farnesyl diphosphate + 5 Isopentenyl diphosphate -> All-trans-Octaprenyl diphosphate + 5 Diphosphate | cytosol | 2.5.1.90 | WP_092068800.1 | -
DHNAOT4: 1,4-dihydroxy-2-naphthoate octaprenyltransferase | 1,4-Dihydroxy-2-naphthoate + H+ + All-trans-Octaprenyl diphosphate -> 2-Demethylmenaquinol 8 + CO2 + Diphosphate | cytosol | 2.5.1.74 | WP_092067574.1 and WP_092068785.1 | -
AMMQLT8: S-adenosylmethione:2-demthylmenaquinole methyltransferase (menaquinone 8) | 2-Demethylmenaquinol 8 + S-Adenosyl-L-methionine -> S-Adenosyl-L-homocysteine + H+ + Menaquinol 8 | cytosol | 2.1.1.163 | WP_092067191.1 | -
HBZOPT: Hydroxybenzoate octaprenyltransferase | 4-Hydroxybenzoate + All-trans-Octaprenyl diphosphate -> 3-Octaprenyl-4-hydroxybenzoate + Diphosphate | cytosol | 2.5.1.39 | - | -
OPHBDC: Octaprenyl-hydroxybenzoate decarboxylase | 3-Octaprenyl-4-hydroxybenzoate + H+ -> 2-Octaprenylphenol + CO2 | cytosol | 4.1.1.98 | WP_092067574.1 or WP_092068788.1 or (WP_092067574.1 and WP_092068788.1) | -
OPHHX: 2-Octaprenylphenol hydroxylase | 2-Octaprenylphenol + 0.5 O2 -> 2-Octaprenyl-6-hydroxyphenol | cytosol | - | WP_092068889.1 | -
UDCPDPS: Undecaprenyl diphosphate synthase | Farnesyl diphosphate + 8 Isopentenyl diphosphate -> 8 Diphosphate + Undecaprenyl diphosphate | cytosol | 2.5.1, 2.5.1.31, 2.5.1. | WP_092068259.1 | -
IPDDI: Isopentenyl-diphosphate D-isomerase | Isopentenyl diphosphate <-> Dimethylallyl diphosphate | cytosol | 5.3.3.2 | WP_092067441.1 | -
IPDPS: 1-hydroxy-2-methyl-2-(E)-butenyl 4-diphosphate reductase (ipdp) | H+ + 1-hydroxy-2-methyl-2-(E)-butenyl 4-diphosphate + NADH -> H2O + Isopentenyl diphosphate + NAD+ | cytosol | 1.17.1.2 | WP_092067439.1 | -
PDX5PS: Pyridoxine 5'-phosphate synthase | 1-deoxy-D-xylulose 5-phosphate + NAD+ + O-Phospho-4-hydroxy-L-threonine -> CO2 + H+ + 2 H2O + NADH + Pyridoxine 5'-phosphate + Phosphate | cytosol | - | WP_092071739.1 | -
PDX5POi: Pyridoxine 5'-phosphate oxidase | O2 + Pyridoxine 5'-phosphate -> Hydrogen peroxide + Pyridoxal 5'-phosphate | cytosol | 1.4.3.5 | WP_092074614.1 | -
ALATA_D2: D-alanine transaminase | D-Alanine + Pyridoxal 5'-phosphate -> Pyridoxamine 5'-phosphate + Pyruvate | cytosol | - | WP_092070702.1 | -
PYAM5PO: Pyridoxamine 5'-phosphate oxidase | H2O + O2 + Pyridoxamine 5'-phosphate -> Hydrogen peroxide + Ammonium + Pyridoxal 5'-phosphate | cytosol | 1.4.3.5 | WP_092074614.1 | -
ALATA_L2: Alanine transaminase | L-Alanine + Pyridoxal 5'-phosphate -> Pyridoxamine 5'-phosphate + Pyruvate | cytosol | - | WP_092070702.1 | -
PDXPP: Pyridoxine 5-phosphate phosphatase | H2O + Pyridoxine 5'-phosphate -> Phosphate + Pyridoxine | cytosol | 3.1.3.74 | WP_092074786.1 | -
PYDXNK: Pyridoxine kinase | ATP + Pyridoxine -> ADP + H+ + Pyridoxine 5'-phosphate | cytosol | 2.7.1.35 | - | -
THZPSN: Thiazole phosphate synthesis | ATP + L-Cysteine + 1-deoxy-D-xylulose 5-phosphate + L-Tyrosine -> 4-Methyl-5-(2-phosphoethyl)-thiazole + L-Alanine + AMP + CO2 + H+ + H2O + Diphosphate + 4-Hydroxy-benzyl alcohol | cytosol | - | WP_092071563.1 | -
TMPPP: Thiamine-phosphate diphosphorylase | 2-Methyl-4-amino-5-hydroxymethylpyrimidine diphosphate + 4-Methyl-5-(2-phosphoethyl)-thiazole + H+ -> Diphosphate + Thiamin monophosphate | cytosol | 2.5.1.3 | WP_092069833.1 | -
TMPK: Thiamine-phosphate kinase | ATP + Thiamin monophosphate -> ADP + Thiamine diphosphate | cytosol | 2.7.4.16 | WP_092074609.1 | -
TDP: Thiamin pyrophosphatase | H2O + Thiamine diphosphate -> H+ + Phosphate + Thiamin monophosphate | cytosol | 3.6.1.15 | WP_092067062.1 | -
THMDP: Acidphosphatase | 2 H2O + Thiamine diphosphate -> H+ + 2 Phosphate + Thiamin | cytosol | 3.1.3.2 | - | -
TMK: Thiamine kinase | ATP + Thiamin -> ADP + H+ + Thiamin monophosphate | cytosol | 2.7.1.89 | WP_092070575.1 | -
THZPSN3: Thiazole phosphate synthesis | ATP + Dehydroglycine + 1-deoxy-D-xylulose 5-phosphate + H+ + IscS with bound sulfur + NADPH -> 4-Methyl-5-(2-phosphoethyl)-thiazole + AMP + CO2 + 2 H2O + IscS sulfur acceptor protein + NADP+ + Diphosphate | cytosol | - | WP_092067260.1 and WP_092068432.1 and WP_092069833.1 and WP_092071718.1 | -
ICYSDS: ISC Cysteine desulfuration | L-Cysteine + IscS sulfur acceptor protein -> L-Alanine + IscS with bound sulfur | cytosol | - | WP_092067260.1 | -
I2FE2SR: ISC [2Fe-2S] regeneration | [2Fe-1S] desulfurated iron-sulfur cluster + IscS with bound sulfur + IscU scaffold protein -> 4 H+ + IscS sulfur acceptor protein + IscU with bound [2Fe-2S] cluster | cytosol | - | (WP_092067260.1 and WP_092067262.1) or (WP_092067260.1 and WP_092074626.1) | -
I2FE2ST: ISC [2Fe-2S] Transfer | 4 H+ + IscU with bound [2Fe-2S] cluster -> [2Fe-2S] iron-sulfur cluster + IscU scaffold protein | cytosol | - | WP_092067260.1 and WP_092074626.1 | -
BTS5: Biotin synthase | [2Fe-2S] iron-sulfur cluster + S-Adenosyl-L-methionine + Dethiobiotin -> [2Fe-1S] desulfurated iron-sulfur cluster + Biotin + 5'-Deoxyadenosine + H+ + L-Methionine | cytosol | - | WP_092071129.1 | -
BTS3r: Biotin synthase | Dethiobiotin + 2 Sulfur <-> Biotin + Hydrogen sulfide | cytosol | 2.8.1.6 | WP_092074621.1 | -
5DOAN: 5'-deoxyadenosine nuclosidase | 5'-Deoxyadenosine + H2O -> 5'-deoxyribose + Adenine | cytosol | - | - | -
AMPMS2: 4-amino-2-methyl-5-phosphomethylpyrimidine synthetase | 5-amino-1-(5-phospho-D-ribosyl)imidazole + H2O + NAD+ -> 4-Amino-2-methyl-5-phosphomethylpyrimidine + 2 Formate + 3 H+ + NADH | cytosol | - | WP_092071114.1 | -
PMPK: Phosphomethylpyrimidine kinase | 4-Amino-2-methyl-5-phosphomethylpyrimidine + ATP -> 2-Methyl-4-amino-5-hydroxymethylpyrimidine diphosphate + ADP | cytosol | 2.7.4.7 | WP_092074625.1 or WP_092074887.1 | -
2MAHMP: 2-Methyl-4-amino-5-hydroxymethylpyrimidine diphosphatase | 2-Methyl-4-amino-5-hydroxymethylpyrimidine diphosphate + H2O -> 4-Amino-2-methyl-5-phosphomethylpyrimidine + H+ + Phosphate | cytosol | - | WP_092067062.1 or WP_092072614.1 or WP_092074786.1 | -
ASP1DC: Aspartate 1-decarboxylase | L-Aspartate + H+ -> Beta-Alanine + CO2 | cytosol | 4.1.1.15 | WP_092073696.1 | -
PANTS: Pantothenate synthase | Beta-Alanine + ATP + (R)-Pantoate -> AMP + H+ + (R)-Pantothenate + Diphosphate | cytosol | 6.3.2.1 | WP_092067432.1 or WP_092073694.1 | -
PNTK: Pantothenate kinase | ATP + (R)-Pantothenate -> D-4'-Phosphopantothenate + ADP + H+ | cytosol | 2.7.1.33 | WP_092073700.1 | -
PPNCL2: Phosphopantothenate-cysteine ligase | D-4'-Phosphopantothenate + CTP + L-Cysteine -> N-((R)-4-Phosphopantothenoyl)-L-cysteine + CMP + H+ + Diphosphate | cytosol | 6.3.2.5 | WP_092068049.1 | -
PPCDC: Phosphopantothenoylcysteine decarboxylase | N-((R)-4-Phosphopantothenoyl)-L-cysteine + H+ -> CO2 + Pantetheine 4'-phosphate | cytosol | 4.1.1.36 | WP_092068049.1 | -
PTPATi: Pantetheine-phosphate adenylyltransferase | ATP + H+ + Pantetheine 4'-phosphate -> Dephospho-CoA + Diphosphate | cytosol | 2.7.7.3 | WP_092067498.1 | -
DPCOAK: Dephospho-CoA kinase | ATP + Dephospho-CoA -> ADP + CoA + H+ | cytosol | 2.7.1.24 | WP_092074910.1 | -
ASPO3: L-aspartate oxidase | L-Aspartate + Ubiquinone-8 -> H+ + Iminoaspartate + Ubiquinol-8 | cytosol | - | WP_092074081.1 | -
QULNS: Quinolinate synthase | Dihydroxyacetone phosphate + Iminoaspartate -> 2 H2O + Phosphate + Quinolinate | cytosol | 2.5.1.72 | WP_092067735.1 | -
NNDPR: Nicotinate-nucleotide diphosphorylase (carboxylating) | 2 H+ + 5-Phospho-alpha-D-ribose 1-diphosphate + Quinolinate -> CO2 + Nicotinate D-ribonucleotide + Diphosphate | cytosol | 2.4.2.19 | WP_092067731.1 | -
ASPO4: L-aspartate oxidase | L-Aspartate + Menaquinone 8 -> H+ + Iminoaspartate + Menaquinol 8 | cytosol | - | WP_092074081.1 | -
ASPO5: L-aspartate oxidase | L-Aspartate + Fumarate -> H+ + Iminoaspartate + Succinate | cytosol | 1.5.99 | WP_092074081.1 | -
ASPO6: L-aspartate oxidase | L-Aspartate + O2 -> H+ + Hydrogen peroxide + Iminoaspartate | cytosol | 1.4.3.16 | WP_092074081.1 | -
BTS4: Biotin synthase | S-Adenosyl-L-methionine + Dethiobiotin + Sulfur -> Biotin + 5'-Deoxyadenosine + H+ + L-Methionine | cytosol | 2.8.1.6 | WP_092071129.1 | -
DB4PS: 3,4-Dihydroxy-2-butanone-4-phosphate synthase | D-Ribulose 5-phosphate -> 3,4-dihydroxy-2-butanone 4-phosphate + Formate + H+ | cytosol | 4.1.99.12 | WP_092068013.1 or WP_092072568.1 | -
RBFSa: Riboflavin synthase | 4-(1-D-Ribitylamino)-5-aminouracil + 3,4-dihydroxy-2-butanone 4-phosphate -> 6,7-Dimethyl-8-(1-D-ribityl)lumazine + 2 H2O + Phosphate | cytosol | 2.5.1.78 | WP_092068011.1 or (WP_092068011.1 and WP_092068015.1) | -
RBFSb: Riboflavin synthase | 2 6,7-Dimethyl-8-(1-D-ribityl)lumazine -> 4-(1-D-Ribitylamino)-5-aminouracil + Riboflavin | cytosol | 2.5.1.9 | WP_092068015.1 or (WP_092068011.1 and WP_092068015.1) | -
RBFK: Riboflavin kinase | ATP + Riboflavin -> ADP + FMN + H+ | cytosol | 2.7.1.26 | WP_092067727.1 | -
FMNAT: FMN adenylyltransferase | ATP + FMN + H+ -> FAD + Diphosphate | cytosol | 2.7.7.2 | WP_092067727.1 | -
FMNRx: FMN reductase | FMN + H+ + NADH -> Reduced FMN + NAD+ | cytosol | 1.5.1.42 | WP_092068231.1 | -
DHBSH: 2,3-dihydroxybenzoylserine hydrolase | 2,3-dihydroxybenzoylserine + H2O -> 2,3-Dihydroxybenzoate + L-Serine | cytosol | - | - | -
DHBS: 2,3-dihydroxybenzoate adenylate synthase | 2,3-Dihydroxybenzoate + ATP + H+ -> (2,3-Dihydroxybenzoyl)adenylate + Diphosphate | cytosol | 2.7.7.58 | WP_092069911.1 | -
ENTCS: Enterochelin synthase | 3 (2,3-Dihydroxybenzoyl)adenylate + 3 L-seryl-AMP -> 6 AMP + Enterochelin + 9 H+ | cytosol | - | - | -
SERASr: (L-seryl)adenylate synthase | ATP + H+ + L-Serine <-> Diphosphate + L-seryl-AMP | cytosol | - | WP_092067195.1 | -
E4PD: Erythrose 4-phosphate dehydrogenase | D-Erythrose 4-phosphate + H2O + NAD+ <-> 4-Phospho-D-erythronate + 2 H+ + NADH | cytosol | 1.2.1.72 | - | -
PERD: Erythronate 4-phosphate (4per) dehydrogenase | 4-Phospho-D-erythronate + NAD+ <-> H+ + NADH + 2-Oxo-3-hydroxy-4-phosphobutanoate | cytosol | 1.1.1.290 | - | -
OHPBAT: O-Phospho-4-hydroxy-L-threonine:2-oxoglutarate aminotransferase | L-Glutamate + 2-Oxo-3-hydroxy-4-phosphobutanoate <-> 2-Oxoglutarate + O-Phospho-4-hydroxy-L-threonine | cytosol | 2.6.1.52 | - | -
4HTHRS: 4-Hydroxy-L-threonine synthase | H2O + O-Phospho-4-hydroxy-L-threonine -> 4-Hydroxy-L-threonine + Phosphate | cytosol | 4.2.3.1 | WP_092074878.1 | -
4HTHRK: 4-Hydroxy-L-threonine kinase | 4-Hydroxy-L-threonine + ATP -> ADP + H+ + O-Phospho-4-hydroxy-L-threonine | cytosol | 2.7.1 | - | -
GTHOr: Glutathione oxidoreductase | Oxidized glutathione + H+ + NADPH <-> 2 Reduced glutathione + NADP+ | cytosol | 1.8.1.7 | - | -
GTPCI: GTP cyclohydrolase I | GTP + H2O -> 2-Amino-4-hydroxy-6-(erythro-1,2,3-trihydroxypropyl)dihydropteridine triphosphate + Formate + H+ | cytosol | 3.5.4.16 | WP_092067651.1 or WP_092070708.1 | -
DNTPPA: Dihydroneopterin triphosphate pyrophosphatase | 2-Amino-4-hydroxy-6-(erythro-1,2,3-trihydroxypropyl)dihydropteridine triphosphate + H2O -> Dihydroneopterin monophosphate + H+ + Diphosphate | cytosol | 3.6.1.67 | WP_092073378.1 or WP_092074375.1 | -
DNMPPA: Dihydroneopterin monophosphate dephosphorylase | Dihydroneopterin monophosphate + H2O -> Dihydroneopterin + Phosphate | cytosol | 3.6.1.- | WP_092067062.1 or WP_092073378.1 or WP_092074375.1 | -
DHNPA2r: Dihydroneopterin aldolase reversible | Dihydroneopterin <-> 6-hydroxymethyl dihydropterin + Glycolaldehyde | cytosol | 4.1.2.25 | WP_092073560.1 | -
HPPK2: 6-hydroxymethyl-dihydropterin pyrophosphokinase | 6-hydroxymethyl dihydropterin + ATP -> 6-hydroxymethyl-dihydropterin pyrophosphate + AMP + H+ | cytosol | 2.7.6.3 | WP_092068383.1 | -
GTPCII2: GTP cyclohydrolase II (25drapp) | GTP + 3 H2O -> 2,5-Diamino-6-(ribosylamino)-4-(3H)-pyrimidinone 5'-phosphate + Formate + 2 H+ + Diphosphate | cytosol | 3.5.4.25 | WP_092068013.1 | -
DHPPDA2: Diaminohydroxyphosphoribosylaminopryrimidine deaminase (25drapp) | 2,5-Diamino-6-(ribosylamino)-4-(3H)-pyrimidinone 5'-phosphate + H+ + H2O -> 5-Amino-6-(5'-phosphoribosylamino)uracil + Ammonium | cytosol | 3.5.4.26 | WP_092069797.1 | -
APRAUR: 5-amino-6-(5-phosphoribosylamino)uracil reductase | 5-Amino-6-(5'-phosphoribosylamino)uracil + H+ + NADPH -> 5-Amino-6-(5'-phosphoribitylamino)uracil + NADP+ | cytosol | 1.1.1.193 | WP_092069797.1 | -
PMDPHT: Pyrimidine phosphatase | 5-Amino-6-(5'-phosphoribitylamino)uracil + H2O -> 4-(1-D-Ribitylamino)-5-aminouracil + Phosphate | cytosol | 3.1.3.- | - | -
GTPDPK: GTP diphosphokinase | ATP + GTP -> AMP + Guanosine 3'-diphosphate 5'-triphosphate + H+ | cytosol | 2.7.6.5 | WP_092067243.1 | -
GDPTPDP: Guanosine 3'-diphosphate 5'-triphosphate 3'-diphosphatase | Guanosine 3'-diphosphate 5'-triphosphate + H2O -> GTP + Diphosphate | cytosol | 3.1.7.2 | - | -
HETZK: Hydroxyethylthiazole kinase | 4-Methyl-5-(2-hydroxyethyl)-thiazole + ATP -> 4-Methyl-5-(2-phosphoethyl)-thiazole + ADP + H+ | cytosol | 2.7.1.50 | WP_092072437.1 | -
HMPK1: Hydroxymethylpyrimidine kinase (ATP) | 4-Amino-5-hydroxymethyl-2-methylpyrimidine + ATP -> 4-Amino-2-methyl-5-phosphomethylpyrimidine + ADP + H+ | cytosol | 2.7.1.49 | WP_092074625.1 or WP_092074887.1 | -
MOHMT: 3-methyl-2-oxobutanoate hydroxymethyltransferase | 3-Methyl-2-oxobutanoate + H2O + 5,10-Methylenetetrahydrofolate -> 2-Dehydropantoate + 5,6,7,8-Tetrahydrofolate | cytosol | 2.1.2.11 | WP_092071569.1 | -
DPR: 2-dehydropantoate 2-reductase | 2-Dehydropantoate + H+ + NADPH -> NADP+ + (R)-Pantoate | cytosol | 1.1.1.169 | WP_092071571.1 or WP_092075049.1 | -
NADDP: NAD diphosphatase | H2O + NAD+ -> AMP + 2 H+ + NMN | cytosol | 3.6.1.9 | WP_092069929.1 or WP_092073969.1 or WP_092074914.1 | -
NMNAT: Nicotinamide-nucleotide adenylyltransferase | ATP + H+ + NMN -> NAD+ + Diphosphate | cytosol | 2.7.7.18 | WP_092068661.1 | -
NADK: NAD kinase | ATP + NAD+ -> ADP + H+ + NADP+ | cytosol | 2.7.1.23 | WP_092067347.1 | -
NADS1: NAD synthase (nh3) | ATP + Deamino-NAD+ + Ammonium -> AMP + H+ + NAD+ + Diphosphate | cytosol | 6.3.1.5 | WP_092074918.1 | -
NPHS: Naphthoate synthase | O-Succinylbenzoyl-CoA -> CoA + 1,4-Dihydroxy-2-naphthoate | cytosol | 4.1.3.36 | WP_092072107.1 | -
TYRL: Tyrosine lyase | S-Adenosyl-L-methionine + NADPH + L-Tyrosine -> P-Cresol + 5'-Deoxyadenosine + Dehydroglycine + H+ + L-Methionine + NADP+ | cytosol | 4.1.99.19 | WP_092069836.1 | -
CPPPGO: Coproporphyrinogen oxidase (O2 required) | Coproporphyrinogen III + 2 H+ + O2 -> 2 CO2 + 2 H2O + Protoporphyrinogen IX | cytosol | 1.3.3.3 | WP_092067247.1 or WP_092072369.1 | -
PPPGO: Protoporphyrinogen oxidase (aerobic) | 1.5 O2 + Protoporphyrinogen IX -> 3 H2O + Protoporphyrin | cytosol | 1.3.3.4 | WP_092070688.1 or WP_092071483.1 | -
FCLT: Ferrochelatase | Fe2+ + Protoporphyrin -> 2 H+ + Protoheme | cytosol | 4.99.1.1 | - | -
PPPGO3: Protoporphyrinogen oxidase (anaerobic) | 3 Fumarate + Protoporphyrinogen IX -> Protoporphyrin + 3 Succinate | cytosol | 1.3.3.4 | WP_092071483.1 | -
CPPPGO2: Oxygen Independent coproporphyrinogen-III oxidase | 2 S-Adenosyl-L-methionine + Coproporphyrinogen III -> 2 CO2 + 2 5'-Deoxyadenosine + 2 L-Methionine + Protoporphyrinogen IX | cytosol | 1.3.99.22 | WP_092074169.1 | -
G1SAT: Glutamate-1-semialdehyde aminotransferase | L-Glutamate 1-semialdehyde <-> 5-Amino-4-oxopentanoate | cytosol | 5.4.3.8 | WP_092072713.1 | -
PPBNGS: Porphobilinogen synthase | 2 5-Amino-4-oxopentanoate -> H+ + 2 H2O + Porphobilinogen | cytosol | 4.2.1.24 | WP_092072710.1 | -
HMBS: Hydroxymethylbilane synthase | H2O + 4 Porphobilinogen -> Hydroxymethylbilane + 4 Ammonium | cytosol | 4.3.1.8 | WP_092072704.1 | -
UPP3S: Uroporphyrinogen-III synthase | Hydroxymethylbilane -> H2O + Uroporphyrinogen III | cytosol | 4.2.1.75 | WP_092072708.1 | -
UPP3MT: Uroporphyrinogen methyltransferase | 2 S-Adenosyl-L-methionine + Uroporphyrinogen III -> 2 S-Adenosyl-L-homocysteine + Dihydrosirohydrochlorin + H+ | cytosol | 2.1.1.107 | WP_092072708.1 | -
SHCHD2: Sirohydrochlorin dehydrogenase (NAD) | Dihydrosirohydrochlorin + NAD+ -> H+ + NADH + Sirohydrochlorin | cytosol | 1.3.1.76 | WP_092072698.1 | -
SHCHF: Sirohydrochlorin ferrochelatase | Fe2+ + Sirohydrochlorin -> 3 H+ + Siroheme | cytosol | 4.99.1.4 | WP_092072698.1 | -
UPPDC1: Uroporphyrinogen decarboxylase (uroporphyrinogen III) | 4 H+ + Uroporphyrinogen III -> 4 CO2 + Coproporphyrinogen III | cytosol | 4.1.1.37 | - | -
GLUTRR: Glutamyl-tRNA reductase | L-Glutamyl-tRNA(Glu) + H+ + NADPH -> L-Glutamate 1-semialdehyde + NADP+ + TRNA (Glu) | cytosol | 1.2.1.70 | WP_092072701.1 | -
GLUTRS: Glutamyl-tRNA synthetase | ATP + L-Glutamate + TRNA (Glu) -> AMP + L-Glutamyl-tRNA(Glu) + Diphosphate | cytosol | 6.1.1.24 | WP_092073749.1 | -

Genes: WP_092067062.1, WP_092072614.1, WP_092074786.1, WP_092074878.1, WP_092074615.1, WP_092067281.1, WP_092070702.1, WP_092067191.1, WP_092071114.1, WP_092069797.1, WP_092073696.1, WP_092074081.1, WP_092074621.1, WP_092071129.1, WP_092070637.1, WP_092067247.1, WP_092072369.1, WP_092074169.1, WP_092068013.1, WP_092072568.1, WP_092069911.1, WP_092068760.1, WP_092067574.1, WP_092068785.1, WP_092073560.1, WP_092068389.1, WP_092067339.1, WP_092068800.1, WP_092067439.1, WP_092073378.1, WP_092074375.1, WP_092074910.1, WP_092071571.1, WP_092075049.1, WP_092068255.1, WP_092067343.1, WP_092067727.1, WP_092068231.1, WP_092072713.1, WP_092072701.1, WP_092073749.1, WP_092067651.1, WP_092070708.1, WP_092067243.1, WP_092072437.1, WP_092072704.1, WP_092074625.1, WP_092074887.1, WP_092068383.1, WP_092067260.1, WP_092067262.1, WP_092074626.1, WP_092067441.1, WP_092068251.1, WP_092074207.1, WP_092073745.1, WP_092074682.1, WP_092071569.1, WP_092069929.1, WP_092073969.1, WP_092074914.1, WP_092067347.1, WP_092074918.1, WP_092068661.1, WP_092067731.1, WP_092072107.1, WP_092068788.1, WP_092068889.1, WP_092067432.1, WP_092073694.1, WP_092074614.1, WP_092071739.1, WP_092073700.1, WP_092072710.1, WP_092068049.1, WP_092070688.1, WP_092071483.1, WP_092067498.1, WP_092067735.1, WP_092068011.1, WP_092068015.1, WP_092067195.1, WP_092072698.1, WP_092071563.1, WP_092068432.1, WP_092069833.1, WP_092071718.1, WP_092070575.1, WP_092074609.1, WP_092069836.1, WP_092068259.1, WP_092072708.1